Pathway: Pentose and glucuronate interconversions - Thermosipho sp. 1070
KEGG pathway ther00040
Organism: Thermosipho sp. 1070 (Prokaryotes > Bacteria > Thermotogota > Thermosipho)
Genes are placed on KEGG's reference pathway by orthology. The organism may not use every step.
Class: Metabolism > Carbohydrate metabolism

[Reactions]
* UDP-glucose <=> UDP-glucuronate. UDP-glucose + H2O + 2 NAD+ <=> UDP-glucuronate + 2 NADH + 2 H+ (R00286, EC 1.1.1.22). Catalysed by UDPglucose 6-dehydrogenase: Y592_04220.
* D-Ribulose 5-phosphate <=> D-Xylulose 5-phosphate (R01529, EC 5.1.3.1). Catalysed by ribulose-phosphate 3-epimerase: Y592_08235.
* D-Ribulose 1-phosphate <=> Glycerone phosphate + Glycolaldehyde (R12696, EC 4.1.2.17). Catalysed by L-fuculose-phosphate aldolase: Y592_00855.
* D-Ribitol 5-phosphate <=> CDP-ribitol. CTP + D-Ribitol 5-phosphate <=> Diphosphate + CDP-ribitol (R02921, EC 2.7.7.40). Catalysed by D-ribitol-5-phosphate cytidylyltransferase: Y592_01170.

[Compounds on the reference map, across all species]
Pyruvate; 2-Oxoglutarate; UDP-glucose; D-Glucose 1-phosphate; Glycerone phosphate; Glycerol; UDP-glucuronate; D-Xylose; D-Glucuronate; D-Ribulose 5-phosphate; 2-Dehydro-3-deoxy-D-gluconate; D-Arabinose; D-Xylulose 5-phosphate; L-Arabinose; Glycolaldehyde; D-Ribulose; D-Xylulose; L-Xylulose; D-Galacturonate; Xylitol; 2,5-Dioxopentanoate; Pectate; Ribitol; D-Lyxose; D-Xylonate; L-Ribulose; D-Mannonate; L-Arabitol; D-Tagaturonate; 3-Dehydro-L-gulonate; Pectin; CDP-ribitol; L-Gulonate; D-Altronate; D-Fructuronate; D-Ribitol 5-phosphate; L-Ribulose 5-phosphate; L-Lyxose; D-Arabitol; D-Xylonolactone; Digalacturonate; L-Glyceraldehyde; D-Xylono-1,4-lactone; beta-D-Glucuronoside; L-Xylulose 5-phosphate; 2-Dehydro-3-deoxy-D-xylonate; 5-Dehydro-4-deoxy-D-glucuronate; (4S)-4,6-Dihydroxy-2,5-dioxohexanoate; (4R,5S)-4,5,6-Trihydroxy-2,3-dioxohexanoate; D-Glucuronate 1-phosphate; L-Xylonate; L-Lyxonate; 4-(4-Deoxy-alpha-D-gluc-4-enuronosyl)-D-galacturonate; L-Xylulose 1-phosphate; 3-Dehydro-L-gulonate 6-phosphate; L-Galactonate; 2-Dehydro-3-deoxy-L-galactonate; D-Ribulose 1-phosphate; 4-Deoxy-L-threo-hex-4-enopyranuronate

[Related pathways]
* Glycolysis / Gluconeogenesis; Citrate cycle (TCA cycle); Pentose phosphate pathway; Galactose metabolism; Starch and sucrose metabolism; Amino sugar and nucleotide sugar metabolism; Glycerolipid metabolism; Inositol phosphate metabolism; Riboflavin metabolism
